Organism: Daucus carota
Source: MapMan bin assignment (PLAZA 5.0)

Ornithine aminotransferase (1):
DCAR_007881

MapMan bin: Amino acid metabolism > biosynthesis > glutamate family > glutamate-derived amino acids > proline > alternative pathway
Identifier: 4.1.1.1.4.2
Parent bin: Amino acid metabolism > biosynthesis > glutamate family > glutamate-derived amino acids > proline
Child terms with annotated genes: Amino acid metabolism > biosynthesis > glutamate family > glutamate-derived amino acids > proline > alternative pathway > ornithine aminotransferase (1)
